One subsystem of EMBL GEMs Syntrophomonas palmitatica JCM 14374, a genome-scale metabolic model of Syntrophomonas palmitatica JCM 14374: 56 reactions and 9 genes.
The model file names no subsystems; reactions are grouped by the subsystem or pathway that their identifiers have in BiGG, VMH, KEGG or MetaCyc, so a group may be only a fragment of its pathway.

reaction | equation | compartment | EC | gene rule | PMID
1,2 diacylglycerol transport via flipping (periplasm to cytoplasm, n-C12:0) | 1,2-Diacyl-sn-glycerol (didodecanoyl, n-C12:0) [periplasm] -> 1,2-Diacyl-sn-glycerol (didodecanoyl, n-C12:0) [cytosol] | several | - | - | -
2-Acyl-sn-glycero-3-phosphatidate (n-C14:1) transporter via facilitated diffusion (periplasm) | 2-tetradec-7-enoyl-sn-glycerol 3-phosphate [periplasm] -> 2-tetradec-7-enoyl-sn-glycerol 3-phosphate [cytosol] | several | - | - | -
2-Acyl-sn-glycero-3-phosphatidate (n-C16:0) transporter via facilitated diffusion (periplasm) | 2-hexadecanoyl-sn-glycerol 3-phosphate [periplasm] -> 2-hexadecanoyl-sn-glycerol 3-phosphate [cytosol] | several | - | - | -
2-Acyl-sn-glycero-3-phosphatidate (n-C16:1) transporter via facilitated diffusion (periplasm) | 2-hexadec-9-enoyl-sn-glycerol 3-phosphate [periplasm] -> 2-hexadec-9-enoyl-sn-glycerol 3-phosphate [cytosol] | several | - | - | -
2-Acyl-sn-glycero-3-phosphatidate (n-C18:0) transporter via facilitated diffusion (periplasm) | 2-octadecanoyl-sn-glycerol 3-phosphate [periplasm] -> 2-octadecanoyl-sn-glycerol 3-phosphate [cytosol] | several | - | - | -
2-Acyl-sn-glycero-3-phosphoethanolamine (n-C18:1) transporter via facilitated diffusion (periplasm) | 2-Acyl-sn-glycero-3-phosphoethanolamine (n-C18:1) [periplasm] -> 2-Acyl-sn-glycero-3-phosphoethanolamine (n-C18:1) [cytosol] | several | - | - | -
3,4DHBZ1t LPAREN pp RPAREN | H+ [periplasm] + 3,4-Dihydroxybenzoate [periplasm] <-> H+ [cytosol] + 3,4-Dihydroxybenzoate [cytosol] | several | - | - | -
H+/Isovalerate symport (periplasm) | H+ [periplasm] + 3-Methylbutanoic acid [periplasm] -> H+ [cytosol] + 3-Methylbutanoic acid [cytosol] | several | - | - | -
4-hydroxybenzoaldehyde transport in via proton symport  (periplasm) | H+ [periplasm] + 4-Hydroxybenzaldehyde [periplasm] -> H+ [cytosol] + 4-Hydroxybenzaldehyde [cytosol] | several | - | - | -
4 hydroxyphenylacetate transport in via proton symport periplasm | H+ [periplasm] + 4-Hydroxyphenylacetate [periplasm] -> H+ [cytosol] + 4-Hydroxyphenylacetate [cytosol] | several | - | WP_083453836.1 | -
Acetate transport out via proton symport (periplasm) | Acetate [cytosol] + H+ [cytosol] -> Acetate [periplasm] + H+ [periplasm] | several | - | - | -
D-alanyl-D-alanine (DalaDala) transport via ABC system (periplasm) | ATP [cytosol] + H2O [cytosol] + D-Alanyl-D-alanine [periplasm] -> ADP [cytosol] + D-Alanyl-D-alanine [cytosol] + H+ [cytosol] + Phosphate [cytosol] | several | - | - | -
Arsenite transporter via sodium antiport (periplasm) | Arsenite [cytosol] + Sodium [periplasm] -> Sodium [cytosol] + Arsenite [periplasm] | several | - | WP_054697220.1 | -
Calcium transport via ABC system (periplasm) | ATP [cytosol] + H2O [cytosol] + Calcium [periplasm] -> ADP [cytosol] + Calcium [cytosol] + H+ [cytosol] + Phosphate [cytosol] | several | 3.6.3.8 | - | -
CO2 transporter via diffusion (periplasm) | CO2 [periplasm] <-> CO2 [cytosol] | several | - | none (spontaneous) | -
D-alanine transport in via proton symport (periplasm) | D-Alanine [periplasm] + H+ [periplasm] -> D-Alanine [cytosol] + H+ [cytosol] | several | - | - | -
M-diaminopimelic acid ABC transport (periplasm) | ATP [cytosol] + H2O [cytosol] + Meso-2,6-Diaminoheptanedioate [periplasm] -> Meso-2,6-Diaminoheptanedioate [cytosol] + ADP [cytosol] + H+ [cytosol] + Phosphate [cytosol] | several | - | - | -
Ethanol reversible transport via diffusion (periplasm) | Ethanol [periplasm] <-> Ethanol [cytosol] | several | - | none (spontaneous) | -
Fatty-acid--CoA ligase (isobutanoate transport via vectoral Co-A coupling) | ATP [cytosol] + Coenzyme A [cytosol] + H+ [periplasm] + Isobutyrate [periplasm] -> AMP [cytosol] + H+ [cytosol] + Diphosphate [cytosol] + Isobutyryl-CoA [cytosol] | several | - | WP_054693712.1 | -
Fatty-acid--CoA ligase (butanoate transport via vectoral Co-A coupling) | ATP [cytosol] + Coenzyme A [cytosol] + Butyrate (n-C4:0) [periplasm] + H+ [periplasm] -> AMP [cytosol] + Butanoyl-CoA [cytosol] + H+ [cytosol] + Diphosphate [cytosol] | several | - | WP_054693712.1 | -
Fatty-acid--CoA ligase (isovalerate transport via vectoral Co-A coupling) | ATP [cytosol] + Coenzyme A [cytosol] + H+ [periplasm] + 3-Methylbutanoic acid [periplasm] -> AMP [cytosol] + H+ [cytosol] + Diphosphate [cytosol] + Isovaleryl-CoA [cytosol] | several | - | WP_054693712.1 | -
Iron (II) transport via ABC system (GTP) (periplasm) | GTP [cytosol] + H2O [cytosol] + Fe2+ [periplasm] -> Fe2+ [cytosol] + GDP [cytosol] + H+ [cytosol] + Phosphate [cytosol] | several | - | WP_083453766.1 | -
Iron (III) transport via ABC system (GTP) (periplasm) | GTP [cytosol] + H2O [cytosol] + Fe3+ [periplasm] -> Fe3+ [cytosol] + GDP [cytosol] + H+ [cytosol] + Phosphate [cytosol] | several | - | WP_083453766.1 | -
D-galactarte transport via proton symport, reversible (periplasm) | D-Galactarate [periplasm] + H+ [periplasm] <-> D-Galactarate [cytosol] + H+ [cytosol] | several | - | WP_083453836.1 | -
D-glucarate transport via proton symport, reversible (periplasm) | D-Glucarate [periplasm] + H+ [periplasm] <-> D-Glucarate [cytosol] + H+ [cytosol] | several | - | WP_083453836.1 | -
D-glycerate transport via proton symport, reversible (periplasm) | (R)-Glycerate [periplasm] + H+ [periplasm] <-> (R)-Glycerate [cytosol] + H+ [cytosol] | several | - | WP_083453836.1 | -
Glycerol transport via channel (periplasm) | Glycerol [cytosol] <-> Glycerol [periplasm] | several | - | none (spontaneous) | -
H2O transport via diffusion (periplasm) | H2O [periplasm] <-> H2O [cytosol] | several | - | none (spontaneous) | -
L-histidine reversible transport via proton symport (periplasm) | H+ [periplasm] + L-Histidine [periplasm] <-> H+ [cytosol] + L-Histidine [cytosol] | several | - | WP_083453826.1 | -
Hypoxanthine transport (periplasm) | Hypoxanthine [periplasm] <-> Hypoxanthine [cytosol] | several | - | - | -
L-isoleucine transport via ABC system (periplasm) | ATP [cytosol] + H2O [cytosol] + L-Isoleucine [periplasm] -> ADP [cytosol] + H+ [cytosol] + L-Isoleucine [cytosol] + Phosphate [cytosol] | several | - | - | -
KDO(2)-lipid IV A transport via ABC system (periplasm) | ATP [cytosol] + H2O [cytosol] + KDO(2)-lipid IV(A) [cytosol] -> ADP [cytosol] + H+ [cytosol] + Phosphate [cytosol] + KDO(2)-lipid IV(A) [periplasm] | several | - | - | -
L-lysine transport via ABC system (periplasm) | ATP [cytosol] + H2O [cytosol] + L-Lysine [periplasm] -> ADP [cytosol] + H+ [cytosol] + L-Lysine [cytosol] + Phosphate [cytosol] | several | 3.6.3.21 | - | -
Methanol reversible transport via diffusion (periplasm) | Methanol [periplasm] <-> Methanol [cytosol] | several | - | none (spontaneous) | -
Methanesulfonate transport via ABC system (periplasm) | ATP [cytosol] + H2O [cytosol] + Methanesulfonate [periplasm] -> ADP [cytosol] + H+ [cytosol] + Methanesulfonate [cytosol] + Phosphate [cytosol] | several | - | - | -
Nitrogen exchange, diffusion (periplasm) | Nitrogen [periplasm] <-> Nitrogen [cytosol] | several | - | - | -
Phosphatidate transport via ABC system (n-C14:1, periplasm) | ATP [cytosol] + H2O [cytosol] + 1,2-ditetradec-7-enoyl-sn-glycerol 3-phosphate [cytosol] -> ADP [cytosol] + H+ [cytosol] + Phosphate [cytosol] + 1,2-ditetradec-7-enoyl-sn-glycerol 3-phosphate [periplasm] | several | - | - | -
Phosphatidate transport via ABC system (n-C16:0, periplasm) | ATP [cytosol] + H2O [cytosol] + 1,2-dihexadecanoyl-sn-glycerol 3-phosphate [cytosol] -> ADP [cytosol] + H+ [cytosol] + Phosphate [cytosol] + 1,2-dihexadecanoyl-sn-glycerol 3-phosphate [periplasm] | several | - | - | -
Phosphatidate transport via ABC system (n-C16:1, periplasm) | ATP [cytosol] + H2O [cytosol] + 1,2-dihexadec-9-enoyl-sn-glycerol 3-phosphate [cytosol] -> ADP [cytosol] + H+ [cytosol] + Phosphate [cytosol] + 1,2-dihexadec-9-enoyl-sn-glycerol 3-phosphate [periplasm] | several | - | - | -
Phosphatidate transport via ABC system (n-C18:0, periplasm) | ATP [cytosol] + H2O [cytosol] + 1,2-dioctadecanoyl-sn-glycerol 3-phosphate [cytosol] -> ADP [cytosol] + H+ [cytosol] + Phosphate [cytosol] + 1,2-dioctadecanoyl-sn-glycerol 3-phosphate [periplasm] | several | - | - | -
Phosphatidylethanolamine transport via ABC system (n-C18:1, periplasm) | ATP [cytosol] + H2O [cytosol] + Phosphatidylethanolamine (dioctadec-11-enoyl, n-C18:1) [cytosol] -> ADP [cytosol] + H+ [cytosol] + Phosphate [cytosol] + Phosphatidylethanolamine (dioctadec-11-enoyl, n-C18:1) [periplasm] | several | - | - | -
Phosphatidylglycerol transport via ABC system (n-C12:0, periplasm) | ATP [cytosol] + H2O [cytosol] + Phosphatidylglycerol (didodecanoyl, n-C12:0) [cytosol] -> ADP [cytosol] + H+ [cytosol] + Phosphate [cytosol] + Phosphatidylglycerol (didodecanoyl, n-C12:0) [periplasm] | several | - | - | -
Protoheme transport via ABC system (periplasm) | ATP [cytosol] + H2O [cytosol] + Protoheme [cytosol] -> ADP [cytosol] + H+ [cytosol] + Phosphate [cytosol] + Protoheme [periplasm] | several | 3.6.3.41 | WP_054695902.1 and WP_054695908.1 and WP_054696006.1 | -
L-phenylalanine reversible transport via proton symport (periplasm) | H+ [periplasm] + L-Phenylalanine [periplasm] <-> H+ [cytosol] + L-Phenylalanine [cytosol] | several | - | WP_083453826.1 | -
H+/Propionate symporter (periplasm) | H+ [periplasm] + Propionate (n-C3:0) [periplasm] -> H+ [cytosol] + Propionate (n-C3:0) [cytosol] | several | - | - | -
L-proline reversible transport via proton symport (periplasm) | H+ [periplasm] + L-Proline [periplasm] <-> H+ [cytosol] + L-Proline [cytosol] | several | - | WP_083453826.1 | -
Quinate transport (periplasm) | Quinate [periplasm] <-> Quinate [cytosol] | several | - | - | -
L-serine via sodium symport (periplasm) | Sodium [periplasm] + L-Serine [periplasm] -> Sodium [cytosol] + L-Serine [cytosol] | several | - | - | -
Shikimate transport in via proton symport (periplasm) | H+ [periplasm] + Shikimate [periplasm] -> H+ [cytosol] + Shikimate [cytosol] | several | - | - | -
Thymine transport out via proton antiport (periplasm) | Thymine [cytosol] + H+ [periplasm] -> H+ [cytosol] + Thymine [periplasm] | several | - | - | -
L-tryptophan reversible transport via proton symport (periplasm) | H+ [periplasm] + L-Tryptophan [periplasm] <-> H+ [cytosol] + L-Tryptophan [cytosol] | several | - | WP_083453826.1 | -
L-tyrosine reversible transport via proton symport (periplasm) | H+ [periplasm] + L-Tyrosine [periplasm] <-> H+ [cytosol] + L-Tyrosine [cytosol] | several | - | WP_083453826.1 | -
UHBZ1t LPAREN pp RPAREN | H+ [periplasm] + 4-Hydroxybenzoate [periplasm] <-> 4-Hydroxybenzoate [cytosol] + H+ [cytosol] | several | - | - | -
L-valine transport via ABC system (periplasm) | ATP [cytosol] + H2O [cytosol] + L-Valine [periplasm] -> ADP [cytosol] + H+ [cytosol] + Phosphate [cytosol] + L-Valine [cytosol] | several | - | - | -
Arsenate reversible transport via symport (periplasm) | H+ [periplasm] + Arsenate [periplasm] <-> Arsenate [cytosol] + H+ [cytosol] | several | - | WP_054692043.1 | -
Arsenate transporter via sodium antiport (periplasm) | Arsenate [cytosol] + Sodium [periplasm] -> Sodium [cytosol] + Arsenate [periplasm] | several | - | WP_054697220.1 | -

Subsystem: Transport, Inner Membrane